Glutathione biosynthesis in Chloropsis cyanopogon

Class: Sulfur metabolism. Proteins placed by automatic annotation (unreviewed entries).

Sub-pathway: glutathione from L-cysteine and L-glutamate
Step 1 of 2: glutamate--cysteine ligase (EC 6.3.2.2). Genes: Gclc (CHLCYA_R09967, A0A852BCD4)
  L-cysteine + L-glutamate + ATP = gamma-L-glutamyl-L-cysteine + ADP + phosphate + H(+) [RHEA:13285]

Not placed at a step:
Other members. Genes: Gclm (CHLCYA_R08979, A0A852BKE6)
